Type II secretion/Type IV pili in Bryobacterales bacterium F-183

Genome GCA_016865505.2 (Acidobacteriota); 13 of 27 orthologous groups present.

- FimT, Type IV pilus assembly protein FimT or FimU (COG4970): F183_A33060 (BDC50990.1, 156 aa)
- GspD, Type II/type III secretion systems/type IV pilus secretin GspD/PulD/PilQ/YscC/InvG/EscC/HrcC,GspD/ SctC family (COG1450): F183_A11750 (BDC48859.1, 781 aa), F183_A24320 (BDC50116.1, 537 aa), F183_A32980 (BDC50982.1, 803 aa)
- GspE, Type II secretion system/type IV pilus assembly ATPase GspE/PulE/PilB (COG2804): F183_A33100 (BDC50994.1, 550 aa), F183_A49410 (BDC52626.1, 550 aa)
- GspF, Type II secretion system/type IV pilus membrane platform protein GspF/PulF/PilC (COG1459): F183_A15740 (BDC49258.1, 408 aa), F183_A33090 (BDC50993.1, 403 aa)
- GspL, Type II secretion system/type IV pilus alignment protein GspL/PulL/PilM (COG4972): F183_A33020 (BDC50986.1, 438 aa), F183_A49400 (BDC52625.1, 300 aa)
- GspM, Type II secretion system/type IV pilus alignment protein GspM/PulM/PilN (COG3166): F183_A49390 (BDC52624.1, 191 aa)
- GspO, Type II secretion system/type IV prepilin peptidase GspO/PulO/PilD (COG1989): F183_A25220 (BDC50206.1, 277 aa)
- GspO, Type II secretion system/type IV prepilin peptidase GspO/PulO/PilD (COG2165): F183_A11730 (BDC48857.1, 131 aa), F183_A11740 (BDC48858.1, 156 aa), F183_A33040 (BDC50988.1, 245 aa), F183_A33070 (BDC50991.1, 111 aa), F183_A33080 (BDC50992.1, 145 aa)
- PilO, Type II secretion system/type IV pilus alignment protein PilO (COG3167): F183_A49380 (BDC52623.1, 203 aa)
- PilE, Type IV pilus minor pilin/pseudopilin PilE (COG4968): F183_A03290 (BDC48013.1, 147 aa)
- PilF, Type IV pilus assembly pilotin PilF, contains TPR repeats (COG3063): F183_A02020 (BDC47886.1, 772 aa), F183_A02030 (BDC47887.1, 862 aa), F183_A08650 (BDC48549.1, 590 aa), F183_A14260 (BDC49110.1, 579 aa), F183_A15230 (BDC49207.1, 140 aa), F183_A18730 (BDC49557.1, 195 aa), F183_A21710 (BDC49855.1, 369 aa), F183_A25320 (BDC50216.1, 432 aa), F183_A30710 (BDC50755.1, 385 aa), F183_A33340 (BDC51018.1, 476 aa), F183_A36570 (BDC51341.1, 691 aa), F183_A41480 (BDC51833.1, 103 aa), F183_A54520 (BDC53137.1, 676 aa), F183_A54750 (BDC53160.1, 772 aa)
- PilT, Type IV pilus retraction ATPase PilT/PilU (COG2805): F183_A53120 (BDC52997.1, 393 aa)
- PilV, Type IV pilus minor pilin/pseudopilin PilV (COG4967): F183_A33050 (BDC50989.1, 137 aa)
Not found in this genome: EpsS (COG6003), GspC (COG3031), GspN (COG6001), GspS (COG6002), ComE (COG4796), PulJ (COG4795), FimV (COG3170), PilA (COG4969), PilJ (COG6004), PilW (COG4966), PilX (COG4726), PilY1 (COG3419), PilX2 (COG6006), PilY2 (COG6005)
